Organism: Paramixta manurensis. Proteins placed by automatic annotation (unreviewed entries).

Sub-pathway: CTP from cytidine
Step 1 of 3: uridine/cytidine kinase (EC 2.7.1.48). Genes: udk (PMPD1_2858, A0A6M8UAW0)
  cytidine + ATP = CMP + ADP + H(+) [RHEA:24674]
  uridine + ATP = UMP + ADP + H(+) [RHEA:16825]

Pathway: CTP biosynthesis via salvage pathway (pyrimidine metabolism) in Paramixta manurensis.
